MapMan bin: Protein modification > phosphorylation > protein serine/threonine phosphatase superfamily > PPP Fe-Zn-dependent phosphatase families > PP5-class phosphatase
Species: Arabidopsis thaliana
Database: MapMan bin assignment (MapMan store resource 532)
Identifier: 18.4.25.1.4
Parent bin: Protein modification > phosphorylation > protein serine/threonine phosphatase superfamily > PPP Fe-Zn-dependent phosphatase families

Genes assigned to this bin (1):
- PP5.2 (protein phosphatase 5.2)
